PpGpp biosynthesis in Paenibacillus curdlanolyticus YK9

Class: Purine metabolism. Proteins placed by automatic annotation (unreviewed entries).

Sub-pathway: ppGpp from GTP
Step 1 of 2: GTP diphosphokinase (EC 2.7.6.5). Genes: PaecuDRAFT_3878 (E0IDY7)
  GTP + ATP = guanosine 3'-diphosphate 5'-triphosphate + AMP [RHEA:22088]

Not placed at a step:
Other members. Genes: PaecuDRAFT_0188 (E0I313), PaecuDRAFT_0375 (E0I3K0)
